A KEGG organism pathway
Organism: Lactococcus allomyrinae (Prokaryotes > Bacteria > Bacilli > Lactococcus)
The steps and any description are KEGG's general ones. This genome's genes are matched to them by orthology.

## Reactions
Chloroacetic acid => Glycolate. Chloroacetic acid + H2O <=> Glycolate + Hydrochloric acid (R05287, EC 3.8.1.2). Catalysed by 2-haloacid dehalogenase: D7I46_02385.
trans-3-Chloro-2-propene-1-ol => trans-3-Chloroallyl aldehyde. trans-3-Chloro-2-propene-1-ol + NAD+ <=> trans-3-Chloroallyl aldehyde + NADH + H+ (R05233, EC 1.1.1.1). Catalysed by acetaldehyde dehydrogenase / alcohol dehydrogenase: D7I46_09095.
cis-3-Chloro-2-propene-1-ol => cis-3-Chloroallyl aldehyde. cis-3-Chloro-2-propene-1-ol + NAD+ <=> cis-3-Chloroallyl aldehyde + NADH + H+ (R05234, EC 1.1.1.1). Catalysed by acetaldehyde dehydrogenase / alcohol dehydrogenase: D7I46_09095.

This pathway is Chloroalkane and chloroalkene degradation - Lactococcus allomyrinae.
KEGG pathway lact00625
Class: Metabolism > Xenobiotics biodegradation and metabolism
